One subsystem of AGORA2 Ruminococcus albus 8, a genome-scale metabolic model of Ruminococcus albus 8, version 2.01: 8 reactions and 20 genes.

reaction | equation | compartment | EC | gene rule | PMID
3, 4-Dihydroxyphenylethyleneglycol:NAD+ Oxidoreductase | 3,4-Dihydroxymandelaldehyde + H+ + NADH <-> 3,4-Dihydroxyphenylethyleneglycol + NAD+ | cytosol | 1.1.1.1 | CUS_RS15840 or CUS_RS07305 or WP_002848737.1 or CUS_RS07055 | -
Arogenate dehydrogenase (NAD+) | L-Arogenate + NAD+ <-> CO2 + NADH + L-tyrosine | cytosol | 1.3.1.43 | 246199.4.2808_24.peg | -
2-iminoacetate synthase | S-Adenosyl-L-methionine + NADPH + L-tyrosine <-> 5-Deoxyadenosine + H+ + Iminoglycine + L-methionine + NADP+ + p-Cresol | cytosol | - | 246199.4.2925.peg | -
Arogenate dehydrogenase (NADP+) | L-Arogenate + NADP+ <-> CO2 + NADPH + L-tyrosine | cytosol | 1.3.1.78 | CUS_RS06625 | -
Tyrosine Transaminase | 2-Oxoglutarate + L-tyrosine <-> 3-(4-hydroxyphenyl)pyruvate + L-glutamate | cytosol | 2.6.1.1, 2.6.1.5, 2.6.1.57, 2.6.1.9 | 246199.4.1655_21.peg or 246199.4.2959_21.peg or 246199.4.3323_20.peg | -
prephenate dehydrogenase | NAD+ + Prephenate -> 3-(4-hydroxyphenyl)pyruvate + CO2 + NADH | cytosol | 1.3.1.12 | 246199.4.2808_24.peg | -
PrephenateNADP+ oxidoreductase(decarboxylating) | NADP+ + Prephenate -> 3-(4-hydroxyphenyl)pyruvate + CO2 + NADPH | cytosol | 1.3.1.13 | WP_002848702.1 | -
ATP:[protein]-L-tyrosine O-phosphotransferase (receptor-type) | ATP + H+ + Protein tyrosine <-> Protein Tyrosine Phosphate + ADP | cytosol | - | WP_002850592.1 or WP_002852240.1 or WP_002850124.1 or WP_002851508.1 or WP_002853298.1 or WP_002850328.1 or WP_002852147.1 or WP_002852382.1 or CUS_RS17525 | -

Genes: 246199.4.2925.peg, CUS_RS15840, CUS_RS07305, WP_002848737.1, CUS_RS07055, 246199.4.2808_24.peg, CUS_RS06625, WP_002848702.1, WP_002850592.1, WP_002852240.1, WP_002850124.1, WP_002851508.1, WP_002853298.1, WP_002850328.1, WP_002852147.1, WP_002852382.1, CUS_RS17525, 246199.4.1655_21.peg, 246199.4.2959_21.peg, 246199.4.3323_20.peg

Subsystem: Tyrosine metabolism